One subsystem of phaeogem Pylaiella littoralis, a genome-scale metabolic model of Pylaiella littoralis: 7 reactions and 21 genes.

1. AMP aminohydrolase
   H+ + AMP + H2O → IMP + ammonium  (cytosol)
   Genes: P_littoralis_Contig23_132_2

2. IMP:NAD+ oxidoreductase
   IMP + H2O + NAD+ ⇌ XMP + NADH + H+  (cytosol)
   Genes: (P_littoralis_Contig512_41_1) or (P_littoralis_Contig730_11_2) or (P_littoralis_Contig64_95_2)

3. 5'-nucleotidase
   XMP + H2O → xanthosine + phosphate  (cytosol)
   Genes: (P_littoralis_Contig161_8_5) or (P_littoralis_Contig26_68_2) or (P_littoralis_Contig241_31_1) or (P_littoralis_Contig570_13_9) or (P_littoralis_Contig96_51_2) or (P_littoralis_Contig10_256_4) or (P_littoralis_Contig162_36_1) or (P_littoralis_Contig247_57_1 and P_littoralis_Contig35_14_1) or (P_littoralis_Contig1057_15_2) or (P_littoralis_Contig199_27_4) or (P_littoralis_Contig709_30_1)

4. purine nucleosidase
   xanthosine + H2O → D-ribofuranose + xanthine  (cytosol)
   Genes: (P_littoralis_Contig733_19_5) or (P_littoralis_Contig390_17_2) or (P_littoralis_Contig142_56_1)

5. xanthine:NAD+ oxidoreductase
   xanthine + NAD+ + H2O ⇌ urate + NADH + H+  (cytosol)
   Genes: (P_littoralis_Contig974_13_4) or (P_littoralis_Contig215_54_1)

6. 5'-nucleotidase
   IMP + H2O → inosine + phosphate  (cytosol)
   Genes: (P_littoralis_Contig96_51_2) or (P_littoralis_Contig570_13_9) or (P_littoralis_Contig161_8_5) or (P_littoralis_Contig26_68_2) or (P_littoralis_Contig241_31_1) or (P_littoralis_Contig10_256_4) or (P_littoralis_Contig709_30_1) or (P_littoralis_Contig162_36_1) or (P_littoralis_Contig247_57_1 and P_littoralis_Contig35_14_1) or (P_littoralis_Contig1057_15_2) or (P_littoralis_Contig199_27_4)

7. Xanthine:NAD+ oxidoreductase
   hypoxanthine + NAD+ + H2O → xanthine + NADH + H+  (cytosol)
   Genes: (P_littoralis_Contig974_13_4) or (P_littoralis_Contig215_54_1)

Genes: P_littoralis_Contig23_132_2, P_littoralis_Contig512_41_1, P_littoralis_Contig730_11_2, P_littoralis_Contig64_95_2, P_littoralis_Contig96_51_2, P_littoralis_Contig570_13_9, P_littoralis_Contig161_8_5, P_littoralis_Contig26_68_2, P_littoralis_Contig241_31_1, P_littoralis_Contig10_256_4, P_littoralis_Contig709_30_1, P_littoralis_Contig162_36_1, P_littoralis_Contig247_57_1, P_littoralis_Contig35_14_1, P_littoralis_Contig1057_15_2, P_littoralis_Contig199_27_4, P_littoralis_Contig974_13_4, P_littoralis_Contig215_54_1, P_littoralis_Contig733_19_5, P_littoralis_Contig390_17_2, P_littoralis_Contig142_56_1

Subsystem: adenosine nucleotides degradation I